Solute transport > carrier-mediated transport > CDF superfamily > CaCA family
Asparagus officinalis, MapMan bin assignment (PLAZA 5.0)

Identifier: 24.2.9.1
Parent bin: Solute transport > carrier-mediated transport > CDF superfamily
Child terms with annotated genes: Solute transport > carrier-mediated transport > CDF superfamily > CaCA family > cation antiporter (CAX) (2); Solute transport > carrier-mediated transport > CDF superfamily > CaCA family > cation:calcium cation exchanger (CCX) (7); Solute transport > carrier-mediated transport > CDF superfamily > CaCA family > magnesium cation:proton antiporter (MHX) (1); Solute transport > carrier-mediated transport > CDF superfamily > CaCA family > cation exchanger (NCL/EF-CAX) (2)

Solute transport > carrier-mediated transport > CDF superfamily > CaCA family > cation antiporter (CAX) (2):
- evm.TU.AsparagusV1_06.308.V1.1
- evm.TU.AsparagusV1_08.2708.V1.1

Solute transport > carrier-mediated transport > CDF superfamily > CaCA family > cation:calcium cation exchanger (CCX) (7):
evm.TU.AsparagusV1_02.1340.V1.1, evm.TU.AsparagusV1_03.1332.V1.1, evm.TU.AsparagusV1_03.480.V1.1, evm.TU.AsparagusV1_03.482.V1.1, evm.TU.AsparagusV1_05.1706.V1.1, evm.TU.AsparagusV1_05.1708.V1.1, evm.TU.AsparagusV1_05.1709.V1.1

Solute transport > carrier-mediated transport > CDF superfamily > CaCA family > magnesium cation:proton antiporter (MHX) (1):
- evm.TU.AsparagusV1_08.3175.V1.1

Solute transport > carrier-mediated transport > CDF superfamily > CaCA family > cation exchanger (NCL/EF-CAX) (2):
evm.TU.AsparagusV1_06.1155.V1.1, evm.TU.AsparagusV1_01.2580.V1.1
